A KEGG organism pathway
Organism: Levilactobacillus koreensis (Prokaryotes > Bacteria > Bacilli > Levilactobacillus)
The steps and any description are KEGG's general ones. This genome's genes are matched to them by orthology.

[Reaction sequence 1]
Step 1: D-Galactose <=> alpha-D-Galactose (R10619, EC 5.1.3.3). Catalysed by aldose 1-epimerase: ABN16_07920, ABN16_08635.
Step 2: alpha-D-Galactose => alpha-D-Galactose 1-phosphate. ATP + alpha-D-Galactose <=> ADP + alpha-D-Galactose 1-phosphate (R01092, EC 2.7.1.6). Catalysed by galactokinase: ABN16_08655.
Step 3: alpha-D-Galactose 1-phosphate + UDP-glucose <=> UDP-alpha-D-galactose + D-Glucose 1-phosphate. UDP-glucose + alpha-D-Galactose 1-phosphate <=> D-Glucose 1-phosphate + UDP-alpha-D-galactose (R00955, EC 2.7.7.12). Catalysed by UDPglucose--hexose-1-phosphate uridylyltransferase: ABN16_08665.
Step 4: UDP-alpha-D-galactose <=> UDP-glucose. UDP-glucose <=> UDP-alpha-D-galactose (R00291, EC 5.1.3.2). Catalysed by UDP-glucose 4-epimerase: ABN16_08660.

[Further reactions]
UDP-alpha-D-galactose <=> UDP-alpha-D-galactofuranose (R00505, EC 5.4.99.9). Catalysed by UDP-galactopyranose mutase: ABN16_10100, ABN16_10245.
Lactose => alpha-D-Glucose + D-Galactose. Lactose + H2O <=> alpha-D-Glucose + D-Galactose (R01678, EC 3.2.1.23). Catalysed by beta-galactosidase: ABN16_05145, ABN16_05150.
alpha-D-Glucose <=> alpha-D-Glucose 6-phosphate. ATP + alpha-D-Glucose <=> ADP + alpha-D-Glucose 6-phosphate (R01786, EC 2.7.1.2). Catalysed by glucokinase: ABN16_13500.
Galactan => D-Galactose. Galactan + H2O <=> D-Galactose + Galactan (R01105, EC 3.2.1.23). Catalysed by beta-galactosidase: ABN16_05145, ABN16_05150; beta-galactosidase: ABN16_02835, ABN16_04045.
alpha-D-Galactosyl-(1->3)-1D-myo-inositol <=> D-Galactose + myo-Inositol. alpha-D-Galactosyl-(1->3)-1D-myo-inositol + H2O <=> myo-Inositol + D-Galactose (R01194, EC 3.2.1.22). Catalysed by alpha-galactosidase: ABN16_09560, ABN16_09575, ABN16_02945, ABN16_09565.
Raffinose => Sucrose. Raffinose + H2O <=> D-Galactose + Sucrose (R01103, EC 3.2.1.22). Catalysed by alpha-galactosidase: ABN16_09560, ABN16_09575, ABN16_02945, ABN16_09565.
Sucrose => D-Glucose + D-Fructose. Sucrose + H2O <=> D-Fructose + D-Glucose (R00801, EC 3.2.1.10, 3.2.1.20). Catalysed by oligo-1,6-glucosidase: ABN16_04380, ABN16_06980; alpha-glucosidase: ABN16_06195, ABN16_07590.
Melibiose => D-Galactose + D-Glucose. Melibiose + H2O <=> D-Galactose + D-Glucose (R01101, EC 3.2.1.22). Catalysed by alpha-galactosidase: ABN16_09560, ABN16_09575, ABN16_02945, ABN16_09565.
Stachyose => D-Galactose + Raffinose. Stachyose + H2O <=> Raffinose + D-Galactose (R03634, EC 3.2.1.22). Catalysed by alpha-galactosidase: ABN16_09560, ABN16_09575, ABN16_02945, ABN16_09565.
D-Gal alpha 1->6D-Gal alpha 1->6D-Glucose => Melibiose + D-Galactose. D-Gal alpha 1->6D-Gal alpha 1->6D-Glucose + H2O <=> D-Galactose + Melibiose (R05549, EC 3.2.1.22). Catalysed by alpha-galactosidase: ABN16_09560, ABN16_09575, ABN16_02945, ABN16_09565.
D-Glucose 1-phosphate <=> UDP-glucose. UTP + D-Glucose 1-phosphate <=> Diphosphate + UDP-glucose (R00289, EC 2.7.7.9). Catalysed by UTP--glucose-1-phosphate uridylyltransferase: ABN16_01565.
D-Glucose 1-phosphate <=> alpha-D-Glucose 6-phosphate (R00959, EC 5.4.2.2). Catalysed by phosphoglucomutase: ABN16_08640.
3-beta-D-Galactosyl-sn-glycerol <=> Glycerol + D-Galactose. 3-beta-D-Galactosyl-sn-glycerol + H2O <=> D-Galactose + Glycerol (R01104, EC 3.2.1.22). Catalysed by alpha-galactosidase: ABN16_09560, ABN16_09575, ABN16_02945, ABN16_09565.
Epimelibiose <=> D-Mannose + D-Galactose. Epimelibiose + H2O <=> D-Mannose + D-Galactose (R01329, EC 3.2.1.22). Catalysed by alpha-galactosidase: ABN16_09560, ABN16_09575, ABN16_02945, ABN16_09565.
Melibiitol <=> D-Sorbitol + D-Galactose. Melibiitol + H2O <=> D-Sorbitol + D-Galactose (R02926, EC 3.2.1.22). Catalysed by alpha-galactosidase: ABN16_09560, ABN16_09575, ABN16_02945, ABN16_09565.

The pathway described above: Galactose metabolism - Levilactobacillus koreensis
KEGG pathway lko00052
Class: Metabolism > Carbohydrate metabolism

[Modules complete in this genome]
Galactose degradation, Leloir pathway, galactose => alpha-D-glucose-1P (M00632)
UDP-Gal biosynthesis, Gal => UDP-Gal (M00554)
UDP-Galf biosynthesis, UDP-Glc => UDP-Galf (M01004)
